Organism: Allolucifera butyrica. Proteins placed by automatic annotation (unreviewed entries).

Sub-pathway: XMP from xanthine
Step 1 of 1: xanthine phosphoribosyltransferase (EC 2.4.2.22). Genes: xpt (LUCI_1984, A0A498RC72)
  XMP + diphosphate = xanthine + 5-phospho-alpha-D-ribose 1-diphosphate [RHEA:10800]

Pathway: XMP biosynthesis via salvage pathway (purine metabolism) in Allolucifera butyrica.
